A KEGG organism pathway
Organism: Caulobacter segnis (Prokaryotes > Bacteria > Alphaproteobacteria > Caulobacter)
Genes are placed on KEGG's reference pathway by orthology. The organism may not use every step.

Reaction sequence 1 (genes listed for only part of it):
1. Phosphatidate => CDP-diacylglycerol. CTP + Phosphatidate <=> Diphosphate + CDP-diacylglycerol (R01799, EC 2.7.7.41). Catalysed by phosphatidate cytidylyltransferase: Cseg_2205.
2. CDP-diacylglycerol => Phosphatidylserine. Reaction R01800. No gene is listed for this step.
3. Phosphatidylserine => Phosphatidylethanolamine. Phosphatidylserine <=> Phosphatidylethanolamine + CO2 (R02055, EC 4.1.1.65). Catalysed by phosphatidylserine decarboxylase: Cseg_2943.

Further reactions:
  1,2-Diacyl-sn-glycerol => Phosphatidate. ATP + 1,2-Diacyl-sn-glycerol <=> ADP + Phosphatidate (R02240, EC 2.7.1.107). Catalysed by diacylglycerol kinase (ATP): Cseg_2718.
  Phosphatidylcholine => Choline phosphate + 1,2-Diacyl-sn-glycerol. Phosphatidylcholine + H2O <=> 1,2-Diacyl-sn-glycerol + Choline phosphate (R01312, EC 3.1.4.3). Catalysed by phospholipase C: Cseg_3204.
  sn-Glycero-3-phosphocholine => sn-Glycerol 3-phosphate + Choline. sn-Glycero-3-phosphocholine + H2O <=> Choline + sn-Glycerol 3-phosphate (R01030, EC 3.1.4.46). Catalysed by glycerophosphoryl diester phosphodiesterase: Cseg_0499, Cseg_0652, Cseg_0790.
  sn-Glycerol 3-phosphate <=> Glycerone phosphate. sn-Glycerol 3-phosphate + NAD+ <=> Glycerone phosphate + NADH + H+ (R00842, EC 1.1.1.94). Catalysed by glycerol-3-phosphate dehydrogenase (NAD(P)+): Cseg_0061.
  1-Acyl-sn-glycerol 3-phosphate => Phosphatidate. Phosphatidate + CoA <=> 1-Acyl-sn-glycerol 3-phosphate + Acyl-CoA (R02241, EC 2.3.1.51). Catalysed by 1-acyl-sn-glycerol-3-phosphate acyltransferase: Cseg_2871.
  sn-Glycerol 3-phosphate <=> Glycerone phosphate. sn-Glycerol 3-phosphate + NADP+ <=> Glycerone phosphate + NADPH + H+ (R00844, EC 1.1.1.94). Catalysed by glycerol-3-phosphate dehydrogenase (NAD(P)+): Cseg_0061.
  sn-Glycerol 3-phosphate <=> Glycerone phosphate. sn-Glycerol 3-phosphate + FAD <=> Glycerone phosphate + FADH2 (R00848, EC 1.1.5.3). Catalysed by glycerol-3-phosphate dehydrogenase: Cseg_3287.
  sn-Glycerol 3-phosphate => 1-Acyl-sn-glycerol 3-phosphate. Acyl phosphate + sn-Glycerol 3-phosphate <=> 1-Acyl-sn-glycerol 3-phosphate + Orthophosphate (R12241, EC 2.3.1.275). Catalysed by acyl phosphate:glycerol-3-phosphate acyltransferase: Cseg_2777.
  Phosphatidylethanolamine => Ethanolamine phosphate + 1,2-Diacyl-sn-glycerol. Phosphatidylethanolamine + H2O <=> 1,2-Diacyl-sn-glycerol + Ethanolamine phosphate (R02052, EC 3.1.4.3). Catalysed by phospholipase C: Cseg_3204.
  sn-Glycero-3-phosphoethanolamine => Ethanolamine + sn-Glycerol 3-phosphate. sn-Glycero-3-phosphoethanolamine + H2O <=> Ethanolamine + sn-Glycerol 3-phosphate (R01470, EC 3.1.4.46). Catalysed by glycerophosphoryl diester phosphodiesterase: Cseg_0499, Cseg_0652, Cseg_0790.
  2-Acyl-sn-glycero-3-phosphoethanolamine => Phosphatidylethanolamine. Acyl-[acyl-carrier protein] + 2-Acyl-sn-glycero-3-phosphoethanolamine <=> Acyl-carrier protein + Phosphatidylethanolamine (R04864, EC 2.3.1.40). Catalysed by acyl-[acyl-carrier-protein]-phospholipid O-acyltransferase / long-chain-fatty-acid--[acyl-carrier-protein] ligase: Cseg_1974.
  CDP-diacylglycerol => Phosphatidylglycerophosphate. CDP-diacylglycerol + sn-Glycerol 3-phosphate <=> CMP + Phosphatidylglycerophosphate (R01801, EC 2.7.8.5). Catalysed by CDP-diacylglycerol---glycerol-3-phosphate 3-phosphatidyltransferase: Cseg_0940.
  Phosphatidylglycerophosphate => Phosphatidylglycerol. Phosphatidylglycerophosphate + H2O <=> Phosphatidylglycerol + Orthophosphate (R02029, EC 3.1.3.27). Catalysed by phosphatidylglycerophosphatase C: Cseg_2211, Cseg_2250.
  Phosphatidylglycerol => 1,2-Diacyl-sn-glycerol + 1,2-Diacyl-sn-glycerol. Phosphatidylglycerol + H2O <=> 1,2-Diacyl-sn-glycerol + sn-Glycerol 3-phosphate (R02027, EC 3.1.4.3). Catalysed by phospholipase C: Cseg_3204.

Other genes on the map:
  Cseg_2904: Lysophospholipase [K01048; EC 3.1.1.5]

Compounds on the reference map, across all species:
Acyl-CoA; L-Serine; Acetaldehyde; sn-Glycerol 3-phosphate; Glycerone phosphate; Choline; Phosphatidylcholine; Ethanolamine; CDP-diacylglycerol; CDP-choline; Phosphatidylglycerol; Ethanolamine phosphate; Phosphatidylethanolamine; Phosphatidate; CDP-glycerol; CDP-ethanolamine; Choline phosphate; sn-Glycerol 1-phosphate; 1,2-Diacyl-sn-glycerol; sn-Glycero-3-phosphocholine; 1-Acyl-sn-glycerol 3-phosphate; 1-Phosphatidyl-D-myo-inositol; N-Methylethanolamine phosphate; sn-Glycero-3-phosphoethanolamine; Phosphatidyl-N-methylethanolamine; Acetylcholine; Phosphatidylserine; Acylglycerone phosphate; 1-Acylglycerophosphoinositol; L-Serine-phosphoethanolamine; Phosphatidylglycerophosphate; 2-Acyl-sn-glycerol 3-phosphate; 1-Acyl-sn-glycero-3-phosphocholine; 2-Acyl-sn-glycero-3-phosphocholine; Phosphatidyl-N-dimethylethanolamine; 1-Acyl-sn-glycero-3-phosphoethanolamine; 3-(O-Geranylgeranyl)-sn-glycerol 1-phosphate; 2,3-Bis-(O-geranylgeranyl)-sn-glycerol 1-phosphate; 2-Acyl-sn-glycero-3-phosphoethanolamine; 2-Acyl-sn-glycero-3-phosphoserine; Aminoacyl-phosphatidylglycerol; Cardiolipin; Triethanolamine; Diethanolamine; Phosphodimethylethanolamine; CDP-2,3-bis-(O-geranylgeranyl)-sn-glycerol; 1-Acyl-sn-glycero-3-phosphoserine; 1-Acyl-sn-glycero-3-phosphoglycerol; Monolysocardiolipin; Diacylglycerylhomoserine; Diacylglyceryl-N,N,N-trimethylhomoserine; 2,3-Bis-(O-geranylgeranyl)-sn-glycero-1-phospho-L-serine; 2,3-Bis-(O-phytanyl)-sn-glycerol 1-phosphate; Heptaprenylglyceryl phosphate; Heptaprenylglycerol; Diacetylheptaprenylglycerol

Name of this pathway: Glycerophospholipid metabolism - Caulobacter segnis
KEGG pathway cse00564
Class: Metabolism > Lipid metabolism

Related pathways:
  Glycolysis / Gluconeogenesis; Glycine, serine and threonine metabolism; Glycerolipid metabolism; Inositol phosphate metabolism; Pyruvate metabolism
